KBase model GCF_000020565.1: Exchange and demand reactions
Organism: Candidatus Amoebophilus asiaticus 5a2
39 reactions.

Boundary reactions, extracellular space, leaves the system: CO2; Gly-Gln; Gly-Tyr; Gly-Phe; Gly-Leu; ala-L-asp-L; Gly-Cys; ala-L-glu-L; gly-glu-L; met-L-ala-L; Ala-His; Gly-Met; Cys-Gly; ala-L-Thr-L; Ala-Gln; gly-pro-L; L-alanylglycine; Ala-Leu; BIOT; gly-asn-L; gly-asp-L; L-Proline.

Boundary reactions, extracellular space, both ways: Co2+; Mg; Mn2+; Cl-; Zn2+; fe3; D-Glucose; NH3; Phosphate; Ca2+; K+; O2; H+; H2O; Sulfate; Cu2+.

Boundary reactions, cytosol, leaves the system: Biomass.